# RNA polymerase - Synechococcus elongatus PCC 7942 = FACHB-805
KEGG pathway syf03020
Organism: Synechococcus elongatus PCC 7942 = FACHB-805 (Prokaryotes > Bacteria > Cyanobacteriota > Synechococcus)
Derived from the reference map by orthology, which does not show that the pathway is active here.
Class: Genetic Information Processing > Transcription

[Genes]
Synpcc7942_1522: DNA-directed RNA polymerase, beta subunit [K03043; EC 2.7.7.6]
Synpcc7942_1523: DNA-directed RNA polymerase [K03046; EC 2.7.7.6]
Synpcc7942_1524: DNA-directed RNA polymerase [K03046; EC 2.7.7.6]
Synpcc7942_1710: RNA polymerase subunit omega (rpoZ) [K03060; EC 2.7.7.6]
Synpcc7942_2209: DNA-directed RNA polymerase, alpha subunit [K03040; EC 2.7.7.6]
